Amino sugar and nucleotide sugar metabolism - Clostridium caseinilyticum
KEGG pathway ccak00520
Organism: Clostridium caseinilyticum (Prokaryotes > Bacteria > Clostridia > Clostridium)
Derived from the reference map by orthology, which does not show that the pathway is active here.
Only part of this genome's gene assignments is listed here.
Class: Metabolism > Glycan biosynthesis and metabolism

[UDP-GlcNAc biosynthesis, prokaryotes, Fru-6P => UDP-GlcNAc (module M00909, complete in this genome)]
1) D-Fructose 6-phosphate => D-Glucosamine 6-phosphate. L-Glutamine + D-Fructose 6-phosphate <=> L-Glutamate + D-Glucosamine 6-phosphate (R00768, EC 2.6.1.16). Catalysed by glutamine---fructose-6-phosphate transaminase (isomerizing): glmS (ACFLKC_16450).
2) D-Glucosamine 6-phosphate <=> alpha-D-Glucosamine 1-phosphate. Reaction R02060.
3) alpha-D-Glucosamine 1-phosphate => N-Acetyl-alpha-D-glucosamine 1-phosphate. Acetyl-CoA + alpha-D-Glucosamine 1-phosphate <=> CoA + N-Acetyl-alpha-D-glucosamine 1-phosphate (R05332, EC 2.3.1.157). Catalysed by bifunctional UDP-N-acetylglucosamine pyrophosphorylase / glucosamine-1-phosphate N-acetyltransferase: glmU (ACFLKC_17225).
4) N-Acetyl-alpha-D-glucosamine 1-phosphate => UDP-N-acetyl-alpha-D-glucosamine. UTP + N-Acetyl-alpha-D-glucosamine 1-phosphate <=> Diphosphate + UDP-N-acetyl-alpha-D-glucosamine (R00416, EC 2.7.7.23). Catalysed by bifunctional UDP-N-acetylglucosamine pyrophosphorylase / glucosamine-1-phosphate N-acetyltransferase: glmU.

[Further reactions]
* D-Glucose 1-phosphate <=> UDP-glucose. UTP + D-Glucose 1-phosphate <=> Diphosphate + UDP-glucose (R00289, EC 2.7.7.9). Catalysed by UTP--glucose-1-phosphate uridylyltransferase: galU (ACFLKC_14690).
* UDP-glucuronate => UDP-D-xylose. UDP-glucuronate <=> UDP-D-xylose + CO2 (R01384, EC 4.1.1.35). Catalysed by UDP-glucuronate decarboxylase: ACFLKC_04960.
* UDP-glucuronate <=> UDP-D-galacturonate (R01385, EC 5.1.3.6). Catalysed by UDP-glucuronate 4-epimerase: ACFLKC_04955.
* UDP-N-acetyl-alpha-D-glucosamine <=> UDP-N-acetyl-D-mannosamine (R00420, EC 5.1.3.14). Catalysed by UDP-N-acetylglucosamine 2-epimerase (non-hydrolysing): wecB (ACFLKC_00555).
* N-Acetyl-D-glucosamine 6-phosphate => D-Glucosamine 6-phosphate. N-Acetyl-D-glucosamine 6-phosphate + H2O <=> D-Glucosamine 6-phosphate + Acetate (R02059, EC 3.5.1.25). Catalysed by N-acetylglucosamine-6-phosphate deacetylase: nagA (ACFLKC_12595).
* N-Acetyl-D-glucosamine => N-Acetyl-D-glucosamine 6-phosphate. Protein N(pi)-phospho-L-histidine + N-Acetyl-D-glucosamine <=> Protein histidine + N-Acetyl-D-glucosamine 6-phosphate (R05199, EC 2.7.1.193). Catalysed by N-acetylglucosamine PTS system EIICBA or EIICB component: nagE (ACFLKC_12615).
* D-Glucose => alpha-D-Glucose 6-phosphate. Protein N(pi)-phospho-L-histidine + D-Glucose <=> Protein histidine + alpha-D-Glucose 6-phosphate (R02738, EC 2.7.1.199). Catalysed by glucose PTS system EIICBA or EIICB component: ptsG (ACFLKC_06195).

[Modules complete in this genome]
* UDP-Glc biosynthesis, Glc => UDP-Glc (M00549)
* UDP-GlcNAc biosynthesis, prokaryotes, Fru-6P => UDP-GlcNAc (M00909)
* UDP-MurNAc biosynthesis, Fru-6P => UDP-MurNAc (M00995)
